Organism: Janibacter limosus. Proteins placed by automatic annotation (unreviewed entries).

Sub-pathway: L-homocysteine from O-succinyl-L-homoserine
Step 1 of 1. Genes: metZ (EXU32_05165, A0A4P6MWE7)
  O-succinyl-L-homoserine + hydrogen sulfide = L-homocysteine + succinate [RHEA:27826]

Sub-pathway: L-homoserine from L-aspartate
Step 1 of 3: aspartate kinase (EC 2.7.2.4). Genes: EXU32_01185 (A0A4P6MUR0)
  L-aspartate + ATP = 4-phospho-L-aspartate + ADP [RHEA:23776]
Step 2 of 3: aspartate-semialdehyde dehydrogenase (EC 1.2.1.11). Genes: asd (EXU32_04845, A0A4V0ZAT8)
  L-aspartate 4-semialdehyde + phosphate + NADP(+) = 4-phospho-L-aspartate + NADPH + H(+) [RHEA:24284]
Step 3 of 3: homoserine dehydrogenase (EC 1.1.1.3). Genes: EXU32_10640 (A0A4P6MXE9)
  L-homoserine + NAD(+) = L-aspartate 4-semialdehyde + NADH + H(+) [RHEA:15757]
  L-homoserine + NADP(+) = L-aspartate 4-semialdehyde + NADPH + H(+) [RHEA:15761]

Sub-pathway: L-methionine from L-homocysteine (MetH route)
Step 1 of 1: methionine synthase (EC 2.1.1.13). Genes: metH (EXU32_07285, A0A4P6MW71)
  (6S)-5-methyl-5,6,7,8-tetrahydrofolate + L-homocysteine = (6S)-5,6,7,8-tetrahydrofolate + L-methionine [RHEA:11172]

Sub-pathway: O-acetyl-L-homoserine from L-homoserine
Step 1 of 1: homoserine O-acetyltransferase (EC 2.3.1.31). Genes: metXA (EXU32_08905, A0A4P6MWR8)
  L-homoserine + acetyl-CoA = O-acetyl-L-homoserine + CoA [RHEA:13701]

Pathway: L-methionine biosynthesis via de novo pathway (amino-acid biosynthesis) in Janibacter limosus.
